Butanoate metabolism - Allobaculum sp. Allo2
KEGG pathway allo00650
Organism: Allobaculum sp. Allo2 (Prokaryotes > Bacteria > other Bacillota > Allobaculum)
Projected from a reference pathway through KEGG orthologs, so not all of it need apply to this organism.
Only part of this genome's gene assignments is listed here.
Class: Metabolism > Carbohydrate metabolism

Reactions
- Acetyl-CoA <=> Acetoacetyl-CoA. 2 Acetyl-CoA <=> CoA + Acetoacetyl-CoA (R00238, EC 2.3.1.9). Catalysed by acetyl-CoA C-acetyltransferase: KWG61_10200.
